galactolipid biosynthesis I

Organism: Zea mays CML322
Source: MaizeGDB_E2P2_CML322 E2P2 pathway table (computationally predicted pathway/genome database)

Reaction steps:
1. UDP-α-D-galactose + a 1,2-diacyl-sn-glycerol => a 1,2-diacyl-3-O-(β-D-galactopyranosyl)-sn-glycerol + UDP + H+ (EC 2.4.1.46; 2.4.1.46-RXN)
   enzyme: monogalactosyldiacylglycerol synthase, encoded by Zm00025ab036520, Zm00025ab268810, Zm00025ab325220
2. 2 1,2-diacyl-3-O-(β-D-galactopyranosyl)-sn-glycerol => a 1,2-diacyl-sn-glycerol + a 1,2-diacyl-3-O-[β-D-galactosyl-(1→6)-β-D-galactosyl]-sn-glycerol (EC 2.4.1.184; RXN-1226)
   no enzyme is linked to this step in the database
3. a 1,2-diacyl-3-O-(β-D-galactopyranosyl)-sn-glycerol + a 1,2-diacyl-3-O-[β-D-galactosyl-(1→6)-β-D-galactosyl]-sn-glycerol => a trigalactosyldiacylglycerol + a 1,2-diacyl-sn-glycerol (EC 2.4.1.184; RXN-9721)
   no enzyme is linked to this step in the database
4. a 1,2-diacyl-3-O-(β-D-galactopyranosyl)-sn-glycerol + a trigalactosyldiacylglycerol => a tetragalactosyldiacylglycerol + a 1,2-diacyl-sn-glycerol (EC 2.4.1.184; RXN-16635)
   no enzyme is linked to this step in the database
5. UDP-α-D-galactose + a 1,2-diacyl-3-O-(β-D-galactopyranosyl)-sn-glycerol => an α,β-digalactosyldiacylglycerol + UDP + H+ (EC 2.4.1.241; RXN-1225)
   enzyme: digalactosyldiacylglycerol synthase, encoded by Zm00025ab009350, Zm00025ab012730, Zm00025ab085610, Zm00025ab103800, Zm00025ab210120, Zm00025ab210340, Zm00025ab253060, Zm00025ab440050
   follows step 1

Genes (11): Zm00025ab036520, Zm00025ab268810, Zm00025ab325220, Zm00025ab009350, Zm00025ab012730, Zm00025ab085610, Zm00025ab103800, Zm00025ab210120, Zm00025ab210340, Zm00025ab253060, Zm00025ab440050

Identifier: PWY-401
Synonyms: galactosylglyceride biosynthesis I; glycosylglyceride biosynthesis
Pathway class: Glycolipid Biosynthesis
Evidence in the reference record: computational

Summary (from the reference record of this pathway):
General Info Phosphoglycerides (phospholipids) are major membrane lipids found in nature which have phosphate as their hydrophilic heads. In contrast, the plant plastid (including chloroplast) membrane only has phosphoglycerides as a minor constituent. Instead, glycosylglycerides (glycolipids) are the main membrane lipids, which have sugars as their hydrophilic heads. There are three important glycosylglycerides: monogalactosyldiacylglycerol (MGDG), digalactosyldiacylglycerol (DGDG), and sulfoquinovosyldiacylglycerol (SQDG, see sulfolipid biosynthesis). Both MGDG and DGDG have galactose as the sugar group and are also known as galactolipids. SQDG has sulfoquinovose as the sugar group and is thus known as sulfolipid. All these glycosylglycerides are synthesized within the chloroplast using diacylglycerol (DAG) as the substrate. In plants, DAG and DAG-derived glycosylglycerides are classified as either prokaryotic or eukaryotic. The prokaryotic pathway uses fatty acids synthesized de novo in plastids. Because of the substrate specificity of plastid acyltransferases, the DAG pool made from the prokaryotic pathway has 16-carbon fatty acids at the sn-2 position of glycerol backbone, and 18-carbon at the sn-1 position. The C18/C16 structure is similar to that of cyanobacteria glycerolipids and is called prokaryotic. In the eukaryotic pathway, fatty acids synthesized in plastids are exported to cytosol, and are used in endoplasmic reticulum for the synthesis of DAG. Because of the substrate specificity of ER isozyme acyltransferases, the DAG pool is highly enriched with 18-carbon fatty acids at sn-1 and sn-2 positions. The C18/C18 structure is only found in eukaryotic lipids, and is thus called eukaryotic. About this pathway In Arabidopsis, MGD1 and DGD1 are responsible for the bulk of MGDG and DGDG biosynthesis, respectively. MGD2, MGD3 and DGD2 are of conditional importance in glycolipid biosynthesis when the plants are under phosphate deprivation. In addition to MGDG and DGDG, under certain circumstances, plants can synthesize higher galactosylated forms of galactoglycerolipids by a galactolipid:galactolipid galactosyltransferase (GGGT). The GGGT activity is not detectable in plants under normal growth conditions. Since GGGT activity also generates a DAG molecule, by providing DAG, it is postulated to be involved in remodeling of MGDG or triacylglycerol biosynthesis in extreme conditions.
